# Nitrotoluene degradation - Nocardia sp. CS682
KEGG pathway noz00633
Organism: Nocardia sp. CS682 (Prokaryotes > Bacteria > Actinomycetota > Nocardia)
The steps and any description are KEGG's general ones. This genome's genes are matched to them by orthology.
Class: Metabolism > Xenobiotics biodegradation and metabolism

Reactions:
- Trinitrotoluene => 4-Hydroxylamino-2,6-dinitrotoluene. Trinitrotoluene + 2 NADPH + 2 H+ <=> 4-Hydroxylamino-2,6-dinitrotoluene + 2 NADP+ + H2O (R08014, EC 1.-.-.-). Catalysed by N-ethylmaleimide reductase: DMB37_20375.
- Trinitrotoluene => 4-Hydroxylamino-2,6-dinitrotoluene. Trinitrotoluene + 2 NADH + 2 H+ <=> 4-Hydroxylamino-2,6-dinitrotoluene + 2 NAD+ + H2O (R08017, EC 1.-.-.-). Catalysed by N-ethylmaleimide reductase: DMB37_20375.
- Trinitrotoluene => 2-Hydroxylamino-4,6-dinitrotoluene. Trinitrotoluene + 2 NADH + 2 H+ <=> 2-Hydroxylamino-4,6-dinitrotoluene + 2 NAD+ + H2O (R08042, EC 1.-.-.-). Catalysed by N-ethylmaleimide reductase: DMB37_20375.
